Organism: Solanum lycopersicum
Source: MapMan bin assignment (MapMan store resource 539)

Genes assigned to this bin (1):
- LOC101260768 (signal peptidase complex subunit 3B)

MapMan bin: Protein modification > targeting peptide maturation > endomembrane system > SPC endoplasmic signal peptidase complex > component SPCs3
Identifier: 18.11.1.1.4
Parent bin: Protein modification > targeting peptide maturation > endomembrane system > SPC endoplasmic signal peptidase complex
